Gluconeogenesis in Swaminathania salitolerans

Class: Carbohydrate biosynthesis. Proteins placed by automatic annotation (unreviewed entries).

Member: triose-phosphate isomerase (EC 5.3.1.1). Genes: tpiA (SSA02_10940, A0A511BNM6), tpiA (SSA02_12100, A0A511BNY3)
  D-glyceraldehyde 3-phosphate = dihydroxyacetone phosphate [RHEA:18585]
